Starch and sucrose metabolism in Mycobacterium liflandii (strain 128FXT)
Subsystem of Path2Models BMID000000142098, a genome-scale metabolic model of Mycobacterium liflandii (strain 128FXT). It holds 22 reactions and 24 genes.
The model assigns no subsystems; reactions are grouped by the KEGG pathway of their KEGG reaction, so a group may be only a fragment of its pathway. Arrows are two-way because the pipeline did not curate directions.

reaction | equation | compartment | EC | gene rule | PMID
alpha-D-Glucose 6-phosphate ketol-isomerase | beta-D-fructofuranose 6-phosphate(2-) <=> alpha-D-glucose 6-phosphate(2-) | intracellular | 5.3.1.9 | MULP_04774 | -
alpha-D-Glucose 1-phosphate 1,6-phosphomutase | alpha-D-glucose 6-phosphate(2-) <=> alpha-D-glucose 1-phosphate(2-) | intracellular | 5.4.2.10, 5.4.2.2, 5.4.2.5, 5.4.2.6, 5.4.2.8 | MULP_01726 | -
UTP:alpha-D-glucose-1-phosphate uridylyltransferase | H(+) + diphosphate(3-) + UDP-D-glucose(2-) <=> H(+) + UTP (3-) + alpha-D-glucose 1-phosphate(2-) | intracellular | 2.7.7.9 | MULP_04737 | -
CTP:alpha-D-glucose-1-phosphate cytidylyltransferase | H(+) + diphosphate(3-) + CDP-D-glucose(2-) <=> H(+) + CTP(3-) + alpha-D-glucose 1-phosphate(2-) | intracellular | 2.7.7.33 | MULP_03286 | -
ATP:alpha-D-glucose-1-phosphate adenylyltransferase | H(+) + ATP + alpha-D-glucose 1-phosphate(2-) <=> diphosphate(3-) + ADP-D-glucose | intracellular | 2.7.7.27 | MULP_04398 | -
ADP-glucose:1,4-alpha-D-glucan 4-alpha-D-glucosyltransferase | linear maltodextrin + ADP <=> ADP-D-glucose + linear maltodextrin | intracellular | 2.4.1.21 | MULP_04399 | -
UDP-glucose:glycogen 4-alpha-D-glucosyltransferase | UDP + linear maltodextrin <=> UDP-D-glucose(2-) + linear maltodextrin | intracellular | 2.4.1.11 | MULP_01835 | -
1,4-alpha-D-Glucan:1,4-alpha-D-glucan 6-alpha-D-(1,4-alpha-D-glucano)-transferase | linear maltodextrin <=> starch | intracellular | 2.4.1.18 | MULP_01836 or MULP_04238 | -
1,4-alpha-D-Glucan glucanohydrolase | starch <=> starch + H2O | intracellular | 3.2.1.1 | MULP_00302 | -
1,4-alpha-D-Glucan:orthophosphate alpha-D-glucosyltransferase | linear maltodextrin + alpha-D-glucose 1-phosphate(2-) <=> starch + phosphate | intracellular | 2.4.1.1 | MULP_02293 or MULP_04236 | -
R09995 | alpha,alpha-trehalose <=> starch | intracellular | - | MULP_03243 or MULP_03244 or MULP_03245 | -
1,4-alpha-D-Glucan:1,4-alpha-D-glucan 4-alpha-D-glycosyltransferase | maltose <=> D-glucopyranose + linear maltodextrin | intracellular | 2.4.1.25 | MULP_02408 | -
alpha-maltose 1-phosphate:(1->4)-alpha-D-glucan 4-alpha-D-maltosyltransferase | linear maltodextrin + phosphate <=> alpha-maltose 1-phosphate + linear maltodextrin | intracellular | 2.4.99.16 | MULP_04237 | -
ATP:alpha-maltose 1-phosphotransferase | H(+) + alpha-maltose 1-phosphate + ADP <=> maltose + ATP | intracellular | 2.7.1.175 | MULP_00303 | -
Maltose alpha-D-glucosylmutase | alpha,alpha-trehalose <=> maltose | intracellular | 5.4.99.16, 5.4.99.6 | MULP_00302 | -
maltose glucohydrolase | maltose + H2O <=> 2 alpha-D-glucose | intracellular | 3.2.1.20 | MULP_02408 | -
ATP:alpha-D-glucose 6-phosphotransferase | H(+) + alpha-D-glucose 6-phosphate(2-) + ADP <=> ATP + alpha-D-glucose | intracellular | 2.7.1.1, 2.7.1.2 | MULP_01106 or MULP_02183 | -
alpha-D-Glucose 6-phosphate phosphohydrolase | H2O + alpha-D-glucose 6-phosphate(2-) <=> phosphate + alpha-D-glucose | intracellular | 3.1.3.9 | MULP_01106 or MULP_02183 | -
UDP-glucose:NAD+ 6-oxidoreductase | H2O + UDP-D-glucose(2-) + 2 NAD(+) <=> 3 H(+) + 2 NADH(2-) + UDP-alpha-D-glucuronate(3-) | intracellular | 1.1.1.22 | MULP_00596 | -
UDPglucose:D-glucose-6-phosphate 1-alpha-D-glucosyltransferase | H(+) + UDP + alpha,alpha-trehalose 6-phosphate(2-) <=> alpha-D-glucose 6-phosphate(2-) + UDP-D-glucose(2-) | intracellular | 2.4.1.15 | MULP_05226 | -
Trehalose-6-phosphate phosphohydrolase | H2O + alpha,alpha-trehalose 6-phosphate(2-) <=> alpha,alpha-trehalose + phosphate | intracellular | 3.1.3.12 | MULP_01299 | -
1,4-(1,3;1,4)-beta-D-Glucan 4-glucanohydrolase | H2O + Cellulose <=> cellobiose + Cellulose | intracellular | 3.2.1.4, 3.2.1.91 | MULP_00090 | -